# Protein biosynthesis > ribosome biogenesis > large ribosomal subunit (LSU) > LSU processome > 60S ribosomal subunit cytoplasmic maturation > ribosome assembly GTPase (LSG1)

Organism: Triticum aestivum
Source: MapMan bin assignment (PLAZA 5.0)

Genes assigned to this bin (6):
LOC123104899, LOC123113190, LOC123119278, LOC123122713, LOC123110227, LOC123102096

Identifier: 17.1.2.2.3.1
Parent bin: Protein biosynthesis > ribosome biogenesis > large ribosomal subunit (LSU) > LSU processome > 60S ribosomal subunit cytoplasmic maturation
